Streptomyces sp. JL3001

Carbohydrate-active enzymes of this genome, by CAZy family (locus or protein name [GenBank protein]).
Taxonomy ID: 3400923
Lineage: cellular organisms; Bacteria; Bacillati; Actinomycetota; Actinomycetes; Kitasatosporales; Streptomycetaceae; Streptomyces; unclassified Streptomyces
Glycoside Hydrolases (GH) in 205 proteins; GlycosylTransferases (GT) in 73 proteins; Polysaccharide Lyases (PL) in 17 proteins; Carbohydrate Esterases (CE) in 16 proteins; Auxiliary Activitys (AA) in 4 proteins; Carbohydrate-Binding Modules (CBM) in 88 proteins

GH1 (5): ACOAKG_35915 [XQC84625.1]; ACOAKG_00445 [XQC78001.1]; ACOAKG_14125 [XQC80562.1]; ACOAKG_01190 [XQC78140.1]; ACOAKG_15890 [XQC80886.1]
GH2 (7): ACOAKG_00795 [XQC78068.1]; ACOAKG_36270 [XQC84689.1]; ACOAKG_00845 [XQC78077.1]; ACOAKG_32975 [XQC84072.1]; ACOAKG_41745 [XQC85704.1]; ACOAKG_34000 [XQC84264.1]; ACOAKG_39525 [XQC85295.1]
GH2+CBM42 (1): ACOAKG_00865 [XQC78081.1]
GH2+CBMnc+GH2 (1): ACOAKG_37835 [XQC84978.1]
GH3 (5): ACOAKG_13145 [XQC80377.1]; ACOAKG_25775 [XQC82712.1]; ACOAKG_28760 [XQC83274.1]; ACOAKG_33170 [XQC84109.1]; ACOAKG_15655 [XQC80842.1]
GH3+CBM6 (1): ACOAKG_31055 [XQC83708.1]
GH4 (2): ACOAKG_36300 [XQC84695.1]; ACOAKG_15035 [XQC80728.1]
GH5 (4): ACOAKG_00650 [XQC78039.1]; ACOAKG_04555 [XQC78764.1]; ACOAKG_39740 [XQC85336.1]; ACOAKG_37980 [XQC85005.1]
GH5+CBM2 (2): ACOAKG_19095 [XQC81484.1]; ACOAKG_03395 [XQC78548.1]
GH6 (2): ACOAKG_07250 [XQC86117.1]; ACOAKG_16085 [XQC80921.1]
GH8 (1): ACOAKG_43175 [XQC85945.1]
GH10 (1): ACOAKG_06720 [XQC79176.1]
GH10+CBM2 (1): ACOAKG_01880 [XQC78261.1]
GH12 (1): ACOAKG_31090 [XQC83715.1]
GH13 (10): ACOAKG_29860 [XQC83485.1]; ACOAKG_12080 [XQC86152.1]; ACOAKG_33625 (TreY) [XQC84194.1]; ACOAKG_22090 [XQC82029.1]; ACOAKG_29855 (TreS) [XQC83484.1]; ACOAKG_36430 [XQC84720.1]; ACOAKG_02225 (TreS) [XQC78325.1]; ACOAKG_02220 [XQC78324.1]; ACOAKG_12090 [XQC86153.1]; ACOAKG_10350 [XQC79858.1]
GH13+CBM20 (1): ACOAKG_12085 [XQC80182.1]
GH13+CBM41+CBM41+CBM48+GH13 (1): ACOAKG_12075 (PulA) [XQC80181.1]
GH15 (6): ACOAKG_40965 [XQC85566.1]; ACOAKG_23480 [XQC82286.1]; ACOAKG_13600 [XQC80463.1]; ACOAKG_04400 [XQC78733.1]; ACOAKG_09610 [XQC79716.1]; ACOAKG_09275 [XQC86125.1]
GH16 (1): ACOAKG_15355 [XQC80787.1]
GH16+CBM13 (1): ACOAKG_39330 [XQC85260.1]
GH16+CBM6 (1): ACOAKG_36195 [XQC84675.1]
GH18 (3): ACOAKG_07135 [XQC79248.1]; ACOAKG_13885 [XQC80516.1]; ACOAKG_24915 [XQC82549.1]
GH19 (1): ACOAKG_02630 [XQC78401.1]
GH20 (5): ACOAKG_15810 [XQC80871.1]; ACOAKG_16735 [XQC81044.1]; ACOAKG_26520 [XQC86281.1]; ACOAKG_00195 [XQC77957.1]; ACOAKG_37945 [XQC84998.1]
GH23 (1): ACOAKG_20165 [XQC81691.1]
GH25 (3): ACOAKG_29985 [XQC83508.1]; ACOAKG_09685 [XQC79731.1]; ACOAKG_29025 [XQC83323.1]
GH27+CBM35 (1): ACOAKG_02390 [XQC78357.1]
GH27+CBM35+CBM13 (1): ACOAKG_39770 [XQC85342.1]
GH27+CBM51 (2): ACOAKG_41855 [XQC85725.1]; ACOAKG_04785 [XQC78808.1]
GH29 (2): ACOAKG_37950 [XQC84999.1]; ACOAKG_36310 [XQC84697.1]
GH30 (2): ACOAKG_03570 [XQC78582.1]; ACOAKG_16205 [XQC80945.1]
GH30+CBM13 (2): ACOAKG_34020 [XQC84268.1]; ACOAKG_30365 [XQC83580.1]
GH31 (2): ACOAKG_31100 [XQC86319.1]; ACOAKG_06900 [XQC79205.1]
GH32 (2): ACOAKG_02040 [XQC78292.1]; ACOAKG_02060 [XQC78296.1]
GH33 (4): ACOAKG_01385 [XQC78177.1]; ACOAKG_35680 [XQC84583.1]; ACOAKG_14085 [XQC80554.1]; ACOAKG_12220 [XQC80208.1]
GH35 (4): ACOAKG_39085 [XQC85212.1]; ACOAKG_10915 [XQC79962.1]; ACOAKG_03625 [XQC78593.1]; ACOAKG_39080 [XQC85211.1]
GH36 (4): ACOAKG_40425 [XQC85464.1]; ACOAKG_20635 (fragment) [XQC81768.1]; ACOAKG_40110 [XQC85404.1]; ACOAKG_37035 [XQC84833.1]
GH38 (3): ACOAKG_37990 [XQC85007.1]; ACOAKG_36305 [XQC84696.1]; ACOAKG_41750 [XQC85705.1]
GH39 (2): ACOAKG_08970 [XQC79599.1]; ACOAKG_17715 [XQC81223.1]
GH39+CBM35+CBM35+CBM35 (1): ACOAKG_40100 [XQC85402.1]
GH42 (3): ACOAKG_03265 [XQC78522.1]; ACOAKG_31080 [XQC83713.1]; ACOAKG_20630 [XQC81767.1]
GH43 (4): ACOAKG_00260 [XQC77970.1]; ACOAKG_33880 [XQC84242.1]; ACOAKG_00840 [XQC78076.1]; ACOAKG_13260 [XQC80400.1]
GH43+CBM13 (3): ACOAKG_13255 [XQC80399.1]; ACOAKG_34180 [XQC84298.1]; ACOAKG_33885 [XQC84243.1]
GH43+CBM42 (3): ACOAKG_34175 [XQC86340.1]; ACOAKG_38320 [XQC85072.1]; ACOAKG_33420 [XQC84155.1]
GH43+CBM66 (1): ACOAKG_00625 [XQC78034.1]
GH43+CBM91 (1): ACOAKG_09975 [XQC79787.1]
GH43+GH43 (1): ACOAKG_05775 [XQC78994.1]
GH46 (2): ACOAKG_40235 [XQC85427.1]; ACOAKG_11000 [XQC79976.1]
GH51 (2): ACOAKG_13295 [XQC80407.1]; ACOAKG_08060 [XQC79422.1]
GH55 (1): ACOAKG_35895 [XQC84622.1]
GH63 (1): ACOAKG_13830 [XQC80506.1]
GH64 (2): ACOAKG_40060 [XQC85394.1]; ACOAKG_40750 [XQC85526.1]
GH65 (2): ACOAKG_03015 [XQC86088.1]; ACOAKG_43590 [XQC86020.1]
GH74 (1): ACOAKG_31075 [XQC83712.1]
GH74+CBM2 (1): ACOAKG_35565 [XQC84561.1]
GH75 (2): ACOAKG_03060 [XQC78482.1]; ACOAKG_35600 [XQC84568.1]
GH76 (2): ACOAKG_00635 [XQC78036.1]; ACOAKG_00630 [XQC78035.1]
GH77 (1): ACOAKG_14960 (MalQ) [XQC80713.1]
GH78 (1): ACOAKG_39155 [XQC85226.1]
GH81 (1): ACOAKG_42105 [XQC85771.1]
GH85 (1): ACOAKG_37985 [XQC85006.1]
GH87+CBM32 (1): ACOAKG_36435 [XQC84721.1]
GH88 (1): ACOAKG_05715 [XQC78983.1]
GH92 (3): ACOAKG_32880 [XQC84054.1]; ACOAKG_32875 [XQC84053.1]; ACOAKG_41975 [XQC85746.1]
GH93 (1): ACOAKG_00760 [XQC78061.1]
GH95 (5): ACOAKG_02385 [XQC78356.1]; ACOAKG_02840 [XQC86087.1]; ACOAKG_05725 [XQC78985.1]; ACOAKG_31085 [XQC83714.1]; ACOAKG_34065 [XQC84276.1]
GH97 (1): ACOAKG_05720 [XQC78984.1]
GH105 (1): ACOAKG_35635 [XQC84575.1]
GH109 (1): ACOAKG_01305 [XQC78162.1]
GH114 (2): ACOAKG_01330 [XQC86064.1]; ACOAKG_10215 [XQC79833.1]
GH135 (2): ACOAKG_01335 [XQC78167.1]; ACOAKG_11820 [XQC80133.1]
GH146+GH146 (1): ACOAKG_05050 [XQC78858.1]
GH154 (1): ACOAKG_33900 [XQC84246.1]
GH171 (1): ACOAKG_08735 [XQC79552.1]
GH176 (3): ACOAKG_13835 [XQC80507.1]; ACOAKG_41740 [XQC85703.1]; ACOAKG_31855 [XQC86326.1]
GH178 (1): ACOAKG_12690 [XQC80290.1]
GH184 (1): ACOAKG_27985 [XQC83131.1]
GH193 (1): ACOAKG_01185 [XQC78139.1]
GHnc (11): ACOAKG_27535 [XQC83041.1]; ACOAKG_09440 [XQC79682.1]; ACOAKG_05670 [XQC78975.1]; ACOAKG_00060 [XQC77934.1]; ACOAKG_09145 [XQC79631.1]; ACOAKG_26185 [XQC82791.1]; ACOAKG_12425 [XQC80246.1]; ACOAKG_15430 [XQC80802.1]; ACOAKG_12780 [XQC80308.1]; ACOAKG_10790 [XQC79939.1]; ACOAKG_17900 [XQC81257.1]
GHnc+CBM50 (4): ACOAKG_37870 [XQC84983.1]; ACOAKG_17600 [XQC81202.1]; ACOAKG_09150 [XQC79632.1]; ACOAKG_17605 [XQC81203.1]
GT1 (5): ACOAKG_38495 [XQC85103.1]; ACOAKG_39765 [XQC85341.1]; ACOAKG_39750 [XQC85338.1]; ACOAKG_38405 [XQC85087.1]; ACOAKG_38465 [XQC85097.1]
GT2 (21): ACOAKG_26610 [XQC82869.1]; ACOAKG_16075 [XQC80919.1]; ACOAKG_16995 [XQC81090.1]; ACOAKG_23265 [XQC82245.1]; ACOAKG_23425 [XQC82275.1]; ACOAKG_16975 [XQC81086.1]; ACOAKG_04270 [XQC78709.1]; ACOAKG_26630 [XQC82873.1]; ACOAKG_07095 [XQC79240.1]; ACOAKG_17275 [XQC81140.1]; ACOAKG_32180 [XQC83919.1]; ACOAKG_14475 [XQC80626.1]; ACOAKG_39700 [XQC85328.1]; ACOAKG_27265 [XQC82990.1]; ACOAKG_16965 [XQC81084.1]; ACOAKG_42420 [XQC86421.1]; ACOAKG_13465 [XQC80438.1]; ACOAKG_16970 [XQC81085.1]; ACOAKG_20815 [XQC81801.1]; ACOAKG_08950 [XQC79595.1]; ACOAKG_27255 [XQC82988.1]
GT4 (20): ACOAKG_13400 [XQC80427.1]; ACOAKG_07030 [XQC79228.1]; ACOAKG_19775 (MshA) [XQC86216.1]; ACOAKG_32215 [XQC83926.1]; ACOAKG_36000 [XQC86357.1]; ACOAKG_07615 [XQC79342.1]; ACOAKG_37885 (GlgA) [XQC84986.1]; ACOAKG_28190 [XQC83169.1]; ACOAKG_09290 [XQC79658.1]; ACOAKG_15390 [XQC80794.1]; ACOAKG_07035 [XQC79229.1]; ACOAKG_11585 [XQC80090.1]; ACOAKG_36080 [XQC84654.1]; ACOAKG_01360 (PelF) [XQC78172.1]; ACOAKG_03720 (MshA) [XQC78609.1]; ACOAKG_12700 [XQC80292.1]; ACOAKG_11830 (PelF) [XQC80135.1]; ACOAKG_40115 [XQC85405.1]; ACOAKG_15415 [XQC80799.1]; ACOAKG_32255 [XQC83934.1]
GT4+GT4 (1): ACOAKG_36100 [XQC84658.1]
GT20 (1): ACOAKG_19410 [XQC81547.1]
GT28 (1): ACOAKG_11320 (MurG) [XQC80039.1]
GT35 (1): ACOAKG_29870 [XQC83487.1]
GT39 (1): ACOAKG_17920 [XQC81261.1]
GT51 (6): ACOAKG_27600 [XQC83054.1]; ACOAKG_21375 [XQC81899.1]; ACOAKG_23585 [XQC82304.1]; ACOAKG_16455 [XQC80994.1]; ACOAKG_22355 [XQC82077.1]; ACOAKG_12985 [XQC80347.1]
GT81 (1): ACOAKG_19405 [XQC81546.1]
GT87 (2): ACOAKG_12850 [XQC80322.1]; ACOAKG_03195 [XQC78508.1]
GT119 (4): ACOAKG_11325 (FtsW) [XQC80040.1]; ACOAKG_29110 [XQC83340.1]; ACOAKG_21645 [XQC81949.1]; ACOAKG_14630 (RodA) [XQC80655.1]
GT121 (1): ACOAKG_18680 [XQC81407.1]
GTnc (6): ACOAKG_23870 [XQC82355.1]; ACOAKG_08955 [XQC79596.1]; ACOAKG_36950 [XQC86365.1]; ACOAKG_17215 [XQC81129.1]; ACOAKG_42425 [XQC85827.1]; ACOAKG_36070 [XQC84652.1]
PL1 (4): ACOAKG_09990 [XQC79790.1]; ACOAKG_09955 [XQC79784.1]; ACOAKG_00705 [XQC78050.1]; ACOAKG_04980 [XQC78844.1]
PL1+CE8 (1): ACOAKG_20045 [XQC81667.1]
PL3 (2): ACOAKG_04985 [XQC78845.1]; ACOAKG_09925 [XQC79779.1]
PL4 (1): ACOAKG_33890 [XQC84244.1]
PL8 (1): ACOAKG_30415 [XQC83590.1]
PL9 (2): ACOAKG_38240 [XQC85056.1]; ACOAKG_09940 [XQC79781.1]
PL11 (1): ACOAKG_35550 [XQC84558.1]
PL12 (1): ACOAKG_32230 [XQC83929.1]
PL26 (1): ACOAKG_07685 [XQC79355.1]
PL31 (1): ACOAKG_43185 [XQC85947.1]
PL38 (1): ACOAKG_05710 [XQC78982.1]
PL42 (1): ACOAKG_39215 [XQC85238.1]
CE1 (1): ACOAKG_16875 [XQC81069.1]
CE1+CBM2 (1): ACOAKG_04975 [XQC78843.1]
CE4 (3): ACOAKG_34170 [XQC84297.1]; ACOAKG_22545 [XQC82114.1]; ACOAKG_38110 [XQC85030.1]
CE4+GT2 (2): ACOAKG_24925 [XQC82551.1]; ACOAKG_16845 [XQC81063.1]
CE7 (1): ACOAKG_03145 [XQC78499.1]
CE8 (1): ACOAKG_09950 [XQC79783.1]
CE9 (1): ACOAKG_19435 (NagA) [XQC81552.1]
CE12 (2): ACOAKG_09960 [XQC79785.1]; ACOAKG_33895 [XQC84245.1]
CE14 (3): ACOAKG_42750 [XQC85882.1]; ACOAKG_27235 (McA) [XQC82984.1]; ACOAKG_27925 (MshB) [XQC83119.1]
AA10 (3): ACOAKG_33505 [XQC86334.1]; ACOAKG_16050 [XQC80915.1]; ACOAKG_09025 [XQC79609.1]
AA10+CBM2 (1): ACOAKG_32870 [XQC84052.1]
CBM2 (2): ACOAKG_34045 [XQC84273.1]; ACOAKG_39955 [XQC85377.1]
CBM2+GH18 (2): ACOAKG_29480 [XQC83410.1]; ACOAKG_15895 [XQC80887.1]
CBM2+GH48 (1): ACOAKG_35570 [XQC84562.1]
CBM2+GH5 (1): ACOAKG_35575 [XQC84563.1]
CBM2+GH6 (1): ACOAKG_35580 [XQC84564.1]
CBM3+GHnc (1): ACOAKG_00200 [XQC77958.1]
CBM4+GH9 (1): ACOAKG_39530 [XQC85296.1]
CBM6 (1): ACOAKG_35780 [XQC84602.1]
CBM6+CBM13 (1): ACOAKG_42350 [XQC85814.1]
CBM6+CBM6 (1): ACOAKG_03580 [XQC78584.1]
CBM6+GH99 (1): ACOAKG_03575 [XQC78583.1]
CBM11 (1): ACOAKG_30370 (fragment) [XQC83581.1]
CBM12 (1): ACOAKG_38590 [XQC85120.1]
CBM13 (4): ACOAKG_41940 [XQC85742.1]; ACOAKG_42345 [XQC85813.1]; ACOAKG_01490 [XQC86066.1]; ACOAKG_01450 [XQC78190.1]
CBM13+GH19 (1): ACOAKG_37215 [XQC86369.1]
CBM13+GH55 (1): ACOAKG_37220 [XQC86370.1]
CBM16+GH18 (3): ACOAKG_36315 [XQC84698.1]; ACOAKG_27420 [XQC83020.1]; ACOAKG_31025 [XQC83703.1]
CBM32 (2): ACOAKG_43180 [XQC85946.1]; ACOAKG_04545 [XQC78762.1]
CBM32+CBM32+CBM32+GH2 (2): ACOAKG_40405 [XQC85460.1]; ACOAKG_00565 [XQC78022.1]
CBM32+CBM32+CBM32+GH87 (1): ACOAKG_41600 [XQC85677.1]
CBM32+CBM32+GH16 (1): ACOAKG_35920 [XQC84626.1]
CBM32+CBM32+GH55 (1): ACOAKG_00610 [XQC78031.1]
CBM35 (3): ACOAKG_00335 [XQC77982.1]; ACOAKG_19450 [XQC81555.1]; ACOAKG_35645 [XQC84577.1]
CBM42 (1): ACOAKG_10230 [XQC79836.1]
CBM48+GH13 (6): ACOAKG_29845 (GlgB) [XQC83482.1]; ACOAKG_02235 (GlgB) [XQC78327.1]; ACOAKG_02205 (GlgX) [XQC78321.1]; ACOAKG_33635 (GlgX) [XQC84196.1]; ACOAKG_29940 (GlgX) [XQC83500.1]; ACOAKG_33600 (TreZ) [XQC84190.1]
CBM50 (2): ACOAKG_32270 [XQC83937.1]; ACOAKG_37040 [XQC84834.1]
CBM50+GHnc (1): ACOAKG_25060 [XQC82577.1]
CBM61+GH53 (1): ACOAKG_03260 [XQC78521.1]
CBM63 (1): ACOAKG_22210 [XQC82050.1]
CBM67+GH78 (1): ACOAKG_41980 [XQC85747.1]
CBMnc (5): ACOAKG_39510 [XQC85292.1]; ACOAKG_39560 [XQC85302.1]; ACOAKG_06430 [XQC79120.1]; ACOAKG_17410 [XQC81166.1]; ACOAKG_20295 [XQC81712.1]